# Valine, leucine and isoleucine degradation - Blastococcus saxobsidens
KEGG pathway bsd00280
Organism: Blastococcus saxobsidens (Prokaryotes > Bacteria > Actinomycetota > Blastococcus)
Projected from a reference pathway through KEGG orthologs, so not all of it need apply to this organism.
Class: Metabolism > Amino acid metabolism

[Propanoyl-CoA metabolism, propanoyl-CoA => succinyl-CoA (module M00741, complete in this genome)]
Step 1: Propanoyl-CoA => (S)-Methylmalonyl-CoA. ATP + Propanoyl-CoA + HCO3- <=> ADP + Orthophosphate + (S)-Methylmalonyl-CoA (R01859, EC 6.4.1.3). Catalysed by acetyl-CoA/propionyl-CoA/long-chain acyl-CoA carboxylase, biotin carboxylase, biotin carboxyl carrier protein: bccA (BLASA_4153); acetyl-CoA/propionyl-CoA carboxylase carboxyl transferase subunit: pccB (BLASA_1970); propionyl-CoA/long-chain acyl-CoA carboxylase carboxyl transferase subunit: pccB2 (BLASA_4149); acyl-CoA carboxylase epsilon subunit: BLASA_4150.
Step 2: (S)-Methylmalonyl-CoA <=> (R)-Methylmalonyl-CoA. (R)-Methylmalonyl-CoA <=> (S)-Methylmalonyl-CoA (R02765, EC 5.1.99.1). Catalysed by methylmalonyl-CoA/ethylmalonyl-CoA epimerase: mce (BLASA_3897).
Step 3: (R)-Methylmalonyl-CoA <=> Succinyl-CoA (R00833, EC 5.4.99.2). Catalysed by methylmalonyl-CoA mutase: mutB2 (BLASA_4172), mutA (BLASA_4173); methylmalonyl-CoA mutase, N-terminal domain: mutA2 (BLASA_4349); methylmalonyl-CoA mutase, C-terminal domain: mutB3 (BLASA_4348).

[Leucine degradation, leucine => acetoacetate + acetyl-CoA (module M00036, partly present)]
Step 1: L-Leucine <=> 4-Methyl-2-oxopentanoate. L-Leucine + 2-Oxoglutarate <=> 4-Methyl-2-oxopentanoate + L-Glutamate (R01090, EC 2.6.1.42). Catalysed by branched-chain amino acid aminotransferase: ilvE (BLASA_3734).
Step 2: 4-Methyl-2-oxopentanoate + Enzyme N6-(lipoyl)lysine => [Dihydrolipoyllysine-residue (2-methylpropanoyl)transferase] S-(3-methylbutanoyl)dihydrolipoyllysine. 4-Methyl-2-oxopentanoate + Thiamin diphosphate <=> 3-Methyl-1-hydroxybutyl-ThPP + CO2 (R07601, EC 1.2.4.4). Catalysed by 2-oxoisovalerate dehydrogenase E1 component subunit alpha: pdhA (BLASA_4719); 2-oxoisovalerate dehydrogenase E1 component subunit beta: pdhB (BLASA_4718); 2-oxoisovalerate dehydrogenase E1 component: BLASA_1451. Then: 3-Methyl-1-hydroxybutyl-ThPP + Enzyme N6-(lipoyl)lysine <=> [Dihydrolipoyllysine-residue (2-methylpropanoyl)transferase] S-(3-methylbutanoyl)dihydrolipoyllysine + Thiamin diphosphate (R07602, EC 1.2.4.4). Catalysed by 2-oxoisovalerate dehydrogenase E1 component subunit alpha: pdhA; 2-oxoisovalerate dehydrogenase E1 component subunit beta: pdhB; 2-oxoisovalerate dehydrogenase E1 component: BLASA_1451.
Step 3: [Dihydrolipoyllysine-residue (2-methylpropanoyl)transferase] S-(3-methylbutanoyl)dihydrolipoyllysine => 3-Methylbutanoyl-CoA + Enzyme N6-(dihydrolipoyl)lysine. 3-Methylbutanoyl-CoA + Enzyme N6-(dihydrolipoyl)lysine <=> CoA + [Dihydrolipoyllysine-residue (2-methylpropanoyl)transferase] S-(3-methylbutanoyl)dihydrolipoyllysine (R04097, EC 2.3.1.168). Catalysed by 2-oxoisovalerate dehydrogenase E2 component (dihydrolipoyl transacylase): pdhC (BLASA_4717).
Step 4: Enzyme N6-(dihydrolipoyl)lysine => Enzyme N6-(lipoyl)lysine. Enzyme N6-(dihydrolipoyl)lysine + NAD+ <=> Enzyme N6-(lipoyl)lysine + NADH + H+ (R07618, EC 1.8.1.4). Catalysed by dihydrolipoyl dehydrogenase: bfmBC (BLASA_2089).
Step 5: From the product of step 3: 3-Methylbutanoyl-CoA => 3-Methylcrotonyl-CoA. 3-Methylbutanoyl-CoA + FAD <=> 3-Methylcrotonyl-CoA + FADH2 (R04095, EC 1.3.8.7). Catalysed by acyl-CoA dehydrogenase: BLASA_1536, BLASA_2740, BLASA_3566, BLASA_3588, BLASA_4854, BLASA_4879.
Step 6: 3-Methylcrotonyl-CoA => 3-Methylglutaconyl-CoA. ATP + 3-Methylcrotonyl-CoA + HCO3- <=> ADP + Orthophosphate + 3-Methylglutaconyl-CoA (R04138, EC 6.4.1.4). Catalysed by 3-methylcrotonyl-CoA carboxylase alpha subunit: BLASA_1277; 3-methylcrotonyl-CoA carboxylase beta subunit: BLASA_1276.
Step 7: 3-Methylglutaconyl-CoA <=> (S)-3-Hydroxy-3-methylglutaryl-CoA. Reaction R02085. No gene is listed for this step.
Step 8: (S)-3-Hydroxy-3-methylglutaryl-CoA => Acetoacetate. (S)-3-Hydroxy-3-methylglutaryl-CoA <=> Acetyl-CoA + Acetoacetate (R01360, EC 4.1.3.4). Catalysed by hydroxymethylglutaryl-CoA lyase: BLASA_4991.

[Further reactions]
3-Methyl-2-oxobutanoic acid + Thiamin diphosphate => 2-Methyl-1-hydroxypropyl-ThPP. 3-Methyl-2-oxobutanoic acid + Thiamin diphosphate <=> 2-Methyl-1-hydroxypropyl-ThPP + CO2 (R07599, EC 1.2.4.4). Catalysed by 2-oxoisovalerate dehydrogenase E1 component subunit alpha: pdhA; 2-oxoisovalerate dehydrogenase E1 component subunit beta: pdhB; 2-oxoisovalerate dehydrogenase E1 component: BLASA_1451.
2-Methyl-1-hydroxypropyl-ThPP + Enzyme N6-(lipoyl)lysine <=> [Dihydrolipoyllysine-residue (2-methylpropanoyl)transferase] S-(2-methylpropanoyl)dihydrolipoyllysine + Thiamin diphosphate (R07600, EC 1.2.4.4). Catalysed by 2-oxoisovalerate dehydrogenase E1 component subunit alpha: pdhA; 2-oxoisovalerate dehydrogenase E1 component subunit beta: pdhB; 2-oxoisovalerate dehydrogenase E1 component: BLASA_1451.
(S)-3-Methyl-2-oxopentanoic acid + Thiamin diphosphate => 2-Methyl-1-hydroxybutyl-ThPP. (S)-3-Methyl-2-oxopentanoic acid + Thiamin diphosphate <=> 2-Methyl-1-hydroxybutyl-ThPP + CO2 (R07603, EC 1.2.4.4). Catalysed by 2-oxoisovalerate dehydrogenase E1 component subunit alpha: pdhA; 2-oxoisovalerate dehydrogenase E1 component subunit beta: pdhB; 2-oxoisovalerate dehydrogenase E1 component: BLASA_1451.
Enzyme N6-(lipoyl)lysine + 2-Methyl-1-hydroxybutyl-ThPP => [Dihydrolipoyllysine-residue (2-methylpropanoyl)transferase] S-(2-methylbutanoyl)dihydrolipoyllysine + Thiamin diphosphate. 2-Methyl-1-hydroxybutyl-ThPP + Enzyme N6-(lipoyl)lysine <=> [Dihydrolipoyllysine-residue (2-methylpropanoyl)transferase] S-(2-methylbutanoyl)dihydrolipoyllysine + Thiamin diphosphate (R07604, EC 1.2.4.4). Catalysed by 2-oxoisovalerate dehydrogenase E1 component subunit alpha: pdhA; 2-oxoisovalerate dehydrogenase E1 component subunit beta: pdhB; 2-oxoisovalerate dehydrogenase E1 component: BLASA_1451.
[Dihydrolipoyllysine-residue (2-methylpropanoyl)transferase] S-(2-methylbutanoyl)dihydrolipoyllysine => (S)-2-Methylbutanoyl-CoA + Enzyme N6-(dihydrolipoyl)lysine. (S)-2-Methylbutanoyl-CoA + Enzyme N6-(dihydrolipoyl)lysine <=> CoA + [Dihydrolipoyllysine-residue (2-methylpropanoyl)transferase] S-(2-methylbutanoyl)dihydrolipoyllysine (R03174, EC 2.3.1.168). Catalysed by 2-oxoisovalerate dehydrogenase E2 component (dihydrolipoyl transacylase): pdhC.
(S)-2-Methylbutanoyl-CoA => 2-Methylbut-2-enoyl-CoA. (S)-2-Methylbutanoyl-CoA + Acceptor <=> 2-Methylbut-2-enoyl-CoA + Reduced acceptor (R03172, EC 1.3.8.5, 1.3.8.7). Catalysed by acyl-CoA dehydrogenase: BLASA_1536, BLASA_2740, BLASA_3566, BLASA_3588, BLASA_4854, BLASA_4879; short-chain 2-methylacyl-CoA dehydrogenase: BLASA_1278.
2-Methylbut-2-enoyl-CoA => (2S,3S)-3-Hydroxy-2-methylbutanoyl-CoA. (2S,3S)-3-Hydroxy-2-methylbutanoyl-CoA <=> 2-Methylbut-2-enoyl-CoA + H2O (R04204, EC 4.2.1.17). Catalysed by enoyl-CoA hydratase: BLASA_3568; 3-hydroxyacyl-CoA dehydrogenase / enoyl-CoA hydratase / 3-hydroxybutyryl-CoA epimerase: fadJ (BLASA_1239).
(2S,3S)-3-Hydroxy-2-methylbutanoyl-CoA <=> 2-Methylacetoacetyl-CoA. (2S,3S)-3-Hydroxy-2-methylbutanoyl-CoA + NAD+ <=> 2-Methylacetoacetyl-CoA + NADH + H+ (R04203, EC 1.1.1.35). Catalysed by 3-hydroxyacyl-CoA dehydrogenase / enoyl-CoA hydratase / 3-hydroxybutyryl-CoA epimerase: fadJ.
2-Methylacetoacetyl-CoA => Propanoyl-CoA + Acetyl-CoA. Propanoyl-CoA + Acetyl-CoA <=> CoA + 2-Methylacetoacetyl-CoA (R00927, EC 2.3.1.16). Catalysed by acetyl-CoA acyltransferase: BLASA_0032.
Acetyl-CoA <=> Acetoacetyl-CoA. 2 Acetyl-CoA <=> CoA + Acetoacetyl-CoA (R00238, EC 2.3.1.16, 2.3.1.9). Catalysed by acetyl-CoA C-acetyltransferase: fadI (BLASA_0277), fadA (BLASA_0792), phbA (BLASA_3601), BLASA_3896, atoB (BLASA_4376); acetyl-CoA acyltransferase: BLASA_0032.
[Dihydrolipoyllysine-residue (2-methylpropanoyl)transferase] S-(2-methylpropanoyl)dihydrolipoyllysine => 2-Methylpropanoyl-CoA + Enzyme N6-(dihydrolipoyl)lysine. 2-Methylpropanoyl-CoA + Enzyme N6-(dihydrolipoyl)lysine <=> CoA + [Dihydrolipoyllysine-residue (2-methylpropanoyl)transferase] S-(2-methylpropanoyl)dihydrolipoyllysine (R02662, EC 2.3.1.168). Catalysed by 2-oxoisovalerate dehydrogenase E2 component (dihydrolipoyl transacylase): pdhC.
2-Methylpropanoyl-CoA => 2-Methylprop-2-enoyl-CoA. 2-Methylpropanoyl-CoA + Acceptor <=> 2-Methylprop-2-enoyl-CoA + Reduced acceptor (R02661, EC 1.3.8.5, 1.3.8.7). Catalysed by acyl-CoA dehydrogenase: BLASA_1536, BLASA_2740, BLASA_3566, BLASA_3588, BLASA_4854, BLASA_4879; short-chain 2-methylacyl-CoA dehydrogenase: BLASA_1278.
2-Methylprop-2-enoyl-CoA => (S)-3-Hydroxyisobutyryl-CoA. 2-Methylprop-2-enoyl-CoA + H2O <=> (S)-3-Hydroxyisobutyryl-CoA (R04224, EC 4.2.1.17). Catalysed by enoyl-CoA hydratase: BLASA_3568; 3-hydroxyacyl-CoA dehydrogenase / enoyl-CoA hydratase / 3-hydroxybutyryl-CoA epimerase: fadJ.
(S)-Methylmalonate semialdehyde => Methylmalonate. (S)-Methylmalonate semialdehyde + NAD+ + H2O <=> Methylmalonate + NADH + H+ (R03869, EC 1.2.1.3). Catalysed by aldehyde dehydrogenase (NAD+): ald2 (BLASA_4185).
3-Methylcrotonyl-CoA <=> 3-Hydroxyisovaleryl-CoA. 3-Hydroxyisovaleryl-CoA <=> 3-Methylcrotonyl-CoA + H2O (R04137, EC 4.2.1.17). Catalysed by enoyl-CoA hydratase: BLASA_3568; 3-hydroxyacyl-CoA dehydrogenase / enoyl-CoA hydratase / 3-hydroxybutyryl-CoA epimerase: fadJ.
Acetoacetate <=> Acetoacetyl-CoA. Succinyl-CoA + Acetoacetate <=> Succinate + Acetoacetyl-CoA (R00410, EC 2.8.3.5). Catalysed by 3-oxoacid CoA-transferase subunit A: scoA2 (BLASA_2980); 3-oxoacid CoA-transferase subunit B: scoB2 (BLASA_2981).
Acetoacetate => Acetoacetyl-CoA. ATP + Acetoacetate + CoA <=> AMP + Diphosphate + Acetoacetyl-CoA (R01357, EC 6.2.1.16). Catalysed by acetoacetyl-CoA synthetase: acsA2 (BLASA_1288), acsA1 (BLASA_4751).
L-Valine <=> 3-Methyl-2-oxobutanoic acid. L-Valine + 2-Oxoglutarate <=> 3-Methyl-2-oxobutanoic acid + L-Glutamate (R01214, EC 2.6.1.42). Catalysed by branched-chain amino acid aminotransferase: ilvE.
L-Valine <=> 3-Methyl-2-oxobutanoic acid. L-Valine + H2O + NAD+ <=> 3-Methyl-2-oxobutanoic acid + Ammonia + NADH + H+ (R01434, EC 1.4.1.23). Catalysed by valine dehydrogenase (NAD+): BLASA_4637.
L-Isoleucine <=> (S)-3-Methyl-2-oxopentanoic acid. L-Isoleucine + 2-Oxoglutarate <=> (S)-3-Methyl-2-oxopentanoic acid + L-Glutamate (R02199, EC 2.6.1.42). Catalysed by branched-chain amino acid aminotransferase: ilvE.

[Modules complete in this genome]
Propanoyl-CoA metabolism, propanoyl-CoA => succinyl-CoA (M00741)
